Receptor: TIGIT
Organism: Callithrix jacchus

Ligands in cell-cell communication lists:
NECTIN2: listed by ConnectomeDB2025; inferred from the human pair; PMID 19815499, 28515320, 37542773
NECTIN4: listed by ConnectomeDB2025; inferred from the human pair; PMID 32503945, 37542773
PVR: listed by ConnectomeDB2025; inferred from the human pair; PMID 19815499, 24658051